A KEGG organism pathway
Organism: Polynucleobacter paludilacus (Prokaryotes > Bacteria > Betaproteobacteria > Polynucleobacter)
The steps and any description are KEGG's general ones. This genome's genes are matched to them by orthology.

## Reaction sequence 1
1) L-Glutamate => N-Acetyl-L-glutamate. Acetyl-CoA + L-Glutamate <=> CoA + N-Acetyl-L-glutamate (R00259, EC 2.3.1.1). Catalysed by glutamate N-acetyltransferase / amino-acid N-acetyltransferase: argJ (AOC06_00940); amino-acid N-acetyltransferase: argA (AOC06_03710).
2) N-Acetyl-L-glutamate => N-Acetyl-L-glutamate 5-phosphate. ATP + N-Acetyl-L-glutamate <=> ADP + N-Acetyl-L-glutamate 5-phosphate (R02649, EC 2.7.2.8). Catalysed by acetylglutamate kinase: argB (AOC06_08425).
3) N-Acetyl-L-glutamate 5-phosphate => N-Acetyl-L-glutamate 5-semialdehyde. N-Acetyl-L-glutamate 5-semialdehyde + Orthophosphate + NADP+ <=> N-Acetyl-L-glutamate 5-phosphate + NADPH + H+ (R03443, EC 1.2.1.38). Catalysed by N-acetyl-gamma-glutamyl-phosphate reductase: AOC06_07790.
4) N-Acetyl-L-glutamate 5-semialdehyde => N-Acetylornithine. N-Acetylornithine + 2-Oxoglutarate <=> N-Acetyl-L-glutamate 5-semialdehyde + L-Glutamate (R02283, EC 2.6.1.11). Catalysed by acetylornithine/N-succinyldiaminopimelate aminotransferase: AOC06_07125.
5) N-Acetylornithine <=> L-Ornithine. N-Acetylornithine + L-Glutamate <=> L-Ornithine + N-Acetyl-L-glutamate (R02282, EC 2.3.1.35). Catalysed by glutamate N-acetyltransferase / amino-acid N-acetyltransferase: argJ.

## Reaction sequence 2
1) Carbamoyl phosphate + L-Ornithine => L-Citrulline. Carbamoyl phosphate + L-Ornithine <=> Orthophosphate + L-Citrulline (R01398, EC 2.1.3.3). Catalysed by ornithine carbamoyltransferase: argF (AOC06_07230).
2) L-Citrulline + L-Aspartate => N-(L-Arginino)succinate. ATP + L-Citrulline + L-Aspartate <=> AMP + Diphosphate + N-(L-Arginino)succinate (R01954, EC 6.3.4.5). Catalysed by argininosuccinate synthase: AOC06_07225.
3) N-(L-Arginino)succinate => L-Arginine + Fumarate. N-(L-Arginino)succinate <=> Fumarate + L-Arginine (R01086, EC 4.3.2.1). Catalysed by argininosuccinate lyase: argH (AOC06_02485).

## Further reactions
- L-Glutamine => Carbamoyl phosphate. 2 ATP + L-Glutamine + HCO3- + H2O <=> 2 ADP + Orthophosphate + L-Glutamate + Carbamoyl phosphate (R00575, EC 6.3.5.5). Catalysed by carbamoyl-phosphate synthase large subunit: carB (AOC06_05385); carbamoyl-phosphate synthase small subunit: carA (AOC06_05390).
- L-Glutamine => Ammonia. L-Glutamine + H2O <=> L-Glutamate + Ammonia (R00256, EC 6.3.5.5). Catalysed by carbamoyl-phosphate synthase large subunit: carB; carbamoyl-phosphate synthase small subunit: carA.
- 2-Oxoglutarate => L-Glutamate. L-Alanine + 2-Oxoglutarate <=> Pyruvate + L-Glutamate (R00258, EC 2.6.1.2). Catalysed by alanine-synthesizing transaminase: AOC06_06155.

Name of this pathway: Arginine biosynthesis - Polynucleobacter paludilacus
KEGG pathway ppal00220
Class: Metabolism > Amino acid metabolism

## Modules complete in this genome
- Ornithine biosynthesis, glutamate => ornithine (M00028)
- Arginine biosynthesis, ornithine => arginine (M00844)
